D-ribose degradation in Paenibacillus selenitireducens

Class: Carbohydrate metabolism. Proteins placed by automatic annotation (unreviewed entries).

Sub-pathway: D-ribose 5-phosphate from beta-D-ribopyranose
Step 1 of 2: D-ribose pyranase (EC 5.4.99.62). Genes: rbsD (BVG16_31315, A0A1T2WZ98)
  beta-D-ribopyranose = beta-D-ribofuranose [RHEA:25432]
Step 2 of 2: ribokinase (EC 2.7.1.15). Genes: rbsK (BVG16_31325, A0A1T2WZ95)
  D-ribose + ATP = D-ribose 5-phosphate + ADP + H(+) [RHEA:13697]
